One subsystem of Paraburkholderia_fungorum_MAG_06_testmultiplegenomes (TheMEMOLab/SalmonMicrobialGenomeAtlas_SMGA), a genome-scale metabolic model of Paraburkholderia fungorum: 133 reactions and 119 genes (part 1 of 2).
The model file names no subsystems; reactions are grouped by the subsystem or pathway that their identifiers have in BiGG, VMH, KEGG or MetaCyc, so a group may be only a fragment of its pathway.

reaction | equation | compartment | EC | gene rule | PMID
trehalose transport via PEP Pyr PTS | Trehalose [extracellular space] + Phosphoenolpyruvate [cytosol] <-> Pyruvate [cytosol] + Alpha,alpha'-Trehalose 6-phosphate [cytosol] | several | - | Paraburkholderia_fungorum_MAG_06__testmultiplegenomes.RAST.CDS.881 or Paraburkholderia_fungorum_MAG_06__testmultiplegenomes.RAST.CDS.849 | -
N Acetyl D glucosamine transport via PEP Pyr PTS | N-Acetyl-D-glucosamine [extracellular space] + Phosphoenolpyruvate [cytosol] <-> Pyruvate [cytosol] + N-Acetyl-D-glucosamine 6-phosphate [cytosol] | several | - | Paraburkholderia_fungorum_MAG_06__testmultiplegenomes.RAST.CDS.849 or Paraburkholderia_fungorum_MAG_06__testmultiplegenomes.RAST.CDS.881 | -
arbutin transport via PEP Pyr PTS | Arbutin [extracellular space] + Phosphoenolpyruvate [cytosol] <-> Pyruvate [cytosol] + Arbutin 6-phosphate [cytosol] | several | - | Paraburkholderia_fungorum_MAG_06__testmultiplegenomes.RAST.CDS.881 or Paraburkholderia_fungorum_MAG_06__testmultiplegenomes.RAST.CDS.849 | -
D fructose transport via PEP Pyr PTS | D-Fructose [extracellular space] + Phosphoenolpyruvate [cytosol] <-> Pyruvate [cytosol] + D-Fructose 1-phosphate [cytosol] | several | - | Paraburkholderia_fungorum_MAG_06__testmultiplegenomes.RAST.CDS.881 or Paraburkholderia_fungorum_MAG_06__testmultiplegenomes.RAST.CDS.849 | -
Galactitol transport via PEP Pyr PTS | Galactitol [extracellular space] + Phosphoenolpyruvate [cytosol] <-> Pyruvate [cytosol] + Galactitol 1-phosphate [cytosol] | several | - | Paraburkholderia_fungorum_MAG_06__testmultiplegenomes.RAST.CDS.881 or Paraburkholderia_fungorum_MAG_06__testmultiplegenomes.RAST.CDS.849 | -
D glucosamine transport via PEP Pyr PTS | D-Glucosamine [extracellular space] + Phosphoenolpyruvate [cytosol] <-> Pyruvate [cytosol] + D-Glucosamine 6-phosphate [cytosol] | several | - | Paraburkholderia_fungorum_MAG_06__testmultiplegenomes.RAST.CDS.849 or Paraburkholderia_fungorum_MAG_06__testmultiplegenomes.RAST.CDS.881 | -
maltose transport via PEP Pyr PTS | Maltose [extracellular space] + Phosphoenolpyruvate [cytosol] <-> Pyruvate [cytosol] + Maltose 6'-phosphate [cytosol] | several | - | Paraburkholderia_fungorum_MAG_06__testmultiplegenomes.RAST.CDS.849 or Paraburkholderia_fungorum_MAG_06__testmultiplegenomes.RAST.CDS.881 | -
D mannose transport via PEP Pyr PTS | D-Mannose [extracellular space] + Phosphoenolpyruvate [cytosol] <-> Pyruvate [cytosol] + D-Mannose 6-phosphate [cytosol] | several | - | Paraburkholderia_fungorum_MAG_06__testmultiplegenomes.RAST.CDS.881 or Paraburkholderia_fungorum_MAG_06__testmultiplegenomes.RAST.CDS.849 | -
mannitol transport via PEP Pyr PTS | D-Mannitol [extracellular space] + Phosphoenolpyruvate [cytosol] <-> Pyruvate [cytosol] + D-Mannitol 1-phosphate [cytosol] | several | - | Paraburkholderia_fungorum_MAG_06__testmultiplegenomes.RAST.CDS.849 or Paraburkholderia_fungorum_MAG_06__testmultiplegenomes.RAST.CDS.881 | -
salicin transport via PEP Pyr PTS | Salicin [extracellular space] + Phosphoenolpyruvate [cytosol] <-> Pyruvate [cytosol] + salc6p [cytosol] | several | - | Paraburkholderia_fungorum_MAG_06__testmultiplegenomes.RAST.CDS.881 or Paraburkholderia_fungorum_MAG_06__testmultiplegenomes.RAST.CDS.849 | -
sucrose transport via PEP Pyr PTS | Sucrose [extracellular space] + Phosphoenolpyruvate [cytosol] <-> Pyruvate [cytosol] + Sucrose 6-phosphate [cytosol] | several | - | Paraburkholderia_fungorum_MAG_06__testmultiplegenomes.RAST.CDS.849 or Paraburkholderia_fungorum_MAG_06__testmultiplegenomes.RAST.CDS.881 | -
D sorbitol transport via PEP Pyr PTS periplasm | D-Sorbitol [extracellular space] + Phosphoenolpyruvate [cytosol] <-> Pyruvate [cytosol] + D-Sorbitol 6-phosphate [cytosol] | several | - | Paraburkholderia_fungorum_MAG_06__testmultiplegenomes.RAST.CDS.849 or Paraburkholderia_fungorum_MAG_06__testmultiplegenomes.RAST.CDS.881 | -
phosphate transporting ATPase | ATP [cytosol] + H2O [cytosol] + Phosphate [extracellular space] -> H+ [cytosol] + ADP [cytosol] + 2 Phosphate [cytosol] | several | 3.6.3.27, 3.A.1.7.-, 7.3.2.1 | Paraburkholderia_fungorum_MAG_06__testmultiplegenomes.RAST.CDS.1555 or Paraburkholderia_fungorum_MAG_06__testmultiplegenomes.RAST.CDS.1554 or Paraburkholderia_fungorum_MAG_06__testmultiplegenomes.RAST.CDS.1552 or Paraburkholderia_fungorum_MAG_06__testmultiplegenomes.RAST.CDS.1553 | -
ATP phosphohydrolase polar amino acid importing | ATP [cytosol] + H2O [cytosol] + L-Glutamate [extracellular space] -> H+ [cytosol] + ADP [cytosol] + Phosphate [cytosol] + L-Glutamate [cytosol] | several | 3.6.3.21 | Paraburkholderia_fungorum_MAG_06__testmultiplegenomes.RAST.CDS.1391 or Paraburkholderia_fungorum_MAG_06__testmultiplegenomes.RAST.CDS.1389 or Paraburkholderia_fungorum_MAG_06__testmultiplegenomes.RAST.CDS.1390 or (Paraburkholderia_fungorum_MAG_06__testmultiplegenomes.RAST.CDS.1526 or Paraburkholderia_fungorum_MAG_06__testmultiplegenomes.RAST.CDS.1388) | -
TRANS RXNBWI 115637cemaizeexpGLT | L-Glutamate [extracellular space] + H+ [extracellular space] <-> H+ [cytosol] + L-Glutamate [cytosol] | several | - | unknown gene | -
Heme transport via ABC system | ATP [cytosol] + H2O [cytosol] + Protoheme [extracellular space] <-> H+ [cytosol] + ADP [cytosol] + Phosphate [cytosol] + Protoheme [cytosol] | several | - | unknown gene | -
ATP phosphohydrolase polar amino acid importing | ATP [cytosol] + H2O [cytosol] + L-Aspartate [extracellular space] -> H+ [cytosol] + ADP [cytosol] + Phosphate [cytosol] + L-Aspartate [cytosol] | several | 3.6.3.21 | Paraburkholderia_fungorum_MAG_06__testmultiplegenomes.RAST.CDS.1391 or Paraburkholderia_fungorum_MAG_06__testmultiplegenomes.RAST.CDS.1389 or Paraburkholderia_fungorum_MAG_06__testmultiplegenomes.RAST.CDS.1390 or (Paraburkholderia_fungorum_MAG_06__testmultiplegenomes.RAST.CDS.1526 or Paraburkholderia_fungorum_MAG_06__testmultiplegenomes.RAST.CDS.1388) | -
TRANS RXNBWI 115637cemaizeexpL ASPARTATE | L-Aspartate [extracellular space] + H+ [extracellular space] <-> H+ [cytosol] + L-Aspartate [cytosol] | several | - | unknown gene | -
sulfate transporting ATPase | ATP [cytosol] + H2O [cytosol] + Sulfate [extracellular space] -> H+ [cytosol] + ADP [cytosol] + Phosphate [cytosol] + Sulfate [cytosol] | several | 3.6.3.25 | Paraburkholderia_fungorum_MAG_06__testmultiplegenomes.RAST.CDS.896 and Paraburkholderia_fungorum_MAG_06__testmultiplegenomes.RAST.CDS.487 | -
ATP phosphohydrolase polar amino acid importing | ATP [cytosol] + H2O [cytosol] + L-Glutamine [extracellular space] -> H+ [cytosol] + ADP [cytosol] + Phosphate [cytosol] + L-Glutamine [cytosol] | several | 3.6.3.21, 7.4.2.1 | Paraburkholderia_fungorum_MAG_06__testmultiplegenomes.RAST.CDS.1995 or Paraburkholderia_fungorum_MAG_06__testmultiplegenomes.RAST.CDS.1993 or Paraburkholderia_fungorum_MAG_06__testmultiplegenomes.RAST.CDS.1994 | -
TRANS RXNBWI 115637cemaizeexpGLN | L-Glutamine [extracellular space] + H+ [extracellular space] <-> H+ [cytosol] + L-Glutamine [cytosol] | several | - | unknown gene | -
ATP phosphohydrolase glycerol 3 phosphate importing | ATP [cytosol] + H2O [cytosol] + Glycerol 3-phosphate [extracellular space] -> H+ [cytosol] + ADP [cytosol] + Phosphate [cytosol] + Glycerol 3-phosphate [cytosol] | several | 3.6.3.20, 7.6.2.j | (Paraburkholderia_fungorum_MAG_06__testmultiplegenomes.RAST.CDS.1238 or Paraburkholderia_fungorum_MAG_06__testmultiplegenomes.RAST.CDS.2076) or Paraburkholderia_fungorum_MAG_06__testmultiplegenomes.RAST.CDS.1241 or (Paraburkholderia_fungorum_MAG_06__testmultiplegenomes.RAST.CDS.539 or Paraburkholderia_fungorum_MAG_06__testmultiplegenomes.RAST.CDS.1239) or Paraburkholderia_fungorum_MAG_06__testmultiplegenomes.RAST.CDS.1240 | -
nonpolar amino acid transporting ATPase | ATP [cytosol] + H2O [cytosol] + L-Leucine [extracellular space] -> H+ [cytosol] + ADP [cytosol] + Phosphate [cytosol] + L-Leucine [cytosol] | several | 3.6.3.22 | Paraburkholderia_fungorum_MAG_06__testmultiplegenomes.RAST.CDS.1789 or Paraburkholderia_fungorum_MAG_06__testmultiplegenomes.RAST.CDS.1790 or Paraburkholderia_fungorum_MAG_06__testmultiplegenomes.RAST.CDS.262 or Paraburkholderia_fungorum_MAG_06__testmultiplegenomes.RAST.CDS.294 or Paraburkholderia_fungorum_MAG_06__testmultiplegenomes.RAST.CDS.293 or Paraburkholderia_fungorum_MAG_06__testmultiplegenomes.RAST.CDS.1788 or Paraburkholderia_fungorum_MAG_06__testmultiplegenomes.RAST.CDS.1791 | -
TRANS RXNBWI 115637cemaizeexpLEU | H+ [extracellular space] + L-Leucine [extracellular space] <-> H+ [cytosol] + L-Leucine [cytosol] | several | - | unknown gene | -
putrescine transport via ABC system | ATP [cytosol] + H2O [cytosol] + Putrescine [extracellular space] -> H+ [cytosol] + ADP [cytosol] + Phosphate [cytosol] + Putrescine [cytosol] | several | 3.6.3.31 | Paraburkholderia_fungorum_MAG_06__testmultiplegenomes.RAST.CDS.2480 or Paraburkholderia_fungorum_MAG_06__testmultiplegenomes.RAST.CDS.2478 or (Paraburkholderia_fungorum_MAG_06__testmultiplegenomes.RAST.CDS.1922 or Paraburkholderia_fungorum_MAG_06__testmultiplegenomes.RAST.CDS.235) or Paraburkholderia_fungorum_MAG_06__testmultiplegenomes.RAST.CDS.2477 or Paraburkholderia_fungorum_MAG_06__testmultiplegenomes.RAST.CDS.2479 | -
Transport of putrescine extracellular | H+ [extracellular space] + Putrescine [extracellular space] <-> H+ [cytosol] + Putrescine [cytosol] | several | - | unknown gene | -
D xylose transport via ABC system | ATP [cytosol] + H2O [cytosol] + D-Xylose [extracellular space] -> H+ [cytosol] + ADP [cytosol] + Phosphate [cytosol] + D-Xylose [cytosol] | several | - | Paraburkholderia_fungorum_MAG_06__testmultiplegenomes.RAST.CDS.241 or Paraburkholderia_fungorum_MAG_06__testmultiplegenomes.RAST.CDS.242 or Paraburkholderia_fungorum_MAG_06__testmultiplegenomes.RAST.CDS.243 | -
nonpolar amino acid transporting ATPase | ATP [cytosol] + H2O [cytosol] + L-Valine [extracellular space] -> H+ [cytosol] + ADP [cytosol] + Phosphate [cytosol] + L-Valine [cytosol] | several | 3.6.3.22 | Paraburkholderia_fungorum_MAG_06__testmultiplegenomes.RAST.CDS.1789 or Paraburkholderia_fungorum_MAG_06__testmultiplegenomes.RAST.CDS.1790 or Paraburkholderia_fungorum_MAG_06__testmultiplegenomes.RAST.CDS.262 or Paraburkholderia_fungorum_MAG_06__testmultiplegenomes.RAST.CDS.1788 or Paraburkholderia_fungorum_MAG_06__testmultiplegenomes.RAST.CDS.1791 | -
TRANS RXNBWI 115637cemaizeexpVAL | H+ [extracellular space] + L-Valine [extracellular space] <-> H+ [cytosol] + L-Valine [cytosol] | several | - | unknown gene | -
TRANS RXNAVI 26732cebrachyexpCPD 3609 | ATP [cytosol] + H2O [cytosol] + Maltose [extracellular space] -> H+ [cytosol] + ADP [cytosol] + Phosphate [cytosol] + Maltose [cytosol] | several | 3.6.3.18, 3.6.3.19, 3.A.1.1.- | Paraburkholderia_fungorum_MAG_06__testmultiplegenomes.RAST.CDS.897 | -
ATP phosphohydrolase taurine importing | ATP [cytosol] + H2O [cytosol] + Taurine [extracellular space] -> H+ [cytosol] + ADP [cytosol] + Phosphate [cytosol] + Taurine [cytosol] | several | 3.6.3.36, 3.A.1.17.- | Paraburkholderia_fungorum_MAG_06__testmultiplegenomes.RAST.CDS.907 or Paraburkholderia_fungorum_MAG_06__testmultiplegenomes.RAST.CDS.906 or Paraburkholderia_fungorum_MAG_06__testmultiplegenomes.RAST.CDS.905 | -
L arabinose transport via ABC system | ATP [cytosol] + H2O [cytosol] + L-Arabinose [extracellular space] -> H+ [cytosol] + ADP [cytosol] + Phosphate [cytosol] + L-Arabinose [cytosol] | several | - | Paraburkholderia_fungorum_MAG_06__testmultiplegenomes.RAST.CDS.63 or (Paraburkholderia_fungorum_MAG_06__testmultiplegenomes.RAST.CDS.64 or Paraburkholderia_fungorum_MAG_06__testmultiplegenomes.RAST.CDS.1345) or (Paraburkholderia_fungorum_MAG_06__testmultiplegenomes.RAST.CDS.65 or Paraburkholderia_fungorum_MAG_06__testmultiplegenomes.RAST.CDS.1346) | -
nickel transport via ABC system | ATP [cytosol] + H2O [cytosol] + Nickel [extracellular space] -> H+ [cytosol] + ADP [cytosol] + Phosphate [cytosol] + Nickel [cytosol] | several | 3.6.3.24, 7.2.2.i | Paraburkholderia_fungorum_MAG_06__testmultiplegenomes.RAST.CDS.1753 or Paraburkholderia_fungorum_MAG_06__testmultiplegenomes.RAST.CDS.1754 | -
thiosulfate transport via ABC system | ATP [cytosol] + H2O [cytosol] + Thiosulfate [extracellular space] -> H+ [cytosol] + ADP [cytosol] + Phosphate [cytosol] + Thiosulfate [cytosol] | several | 3.6.3.25, 7.3.2.d | Paraburkholderia_fungorum_MAG_06__testmultiplegenomes.RAST.CDS.896 or Paraburkholderia_fungorum_MAG_06__testmultiplegenomes.RAST.CDS.487 | -
nonpolar amino acid transporting ATPase | ATP [cytosol] + H2O [cytosol] + L-Isoleucine [extracellular space] -> H+ [cytosol] + ADP [cytosol] + Phosphate [cytosol] + L-Isoleucine [cytosol] | several | 3.6.3.22 | Paraburkholderia_fungorum_MAG_06__testmultiplegenomes.RAST.CDS.1789 or Paraburkholderia_fungorum_MAG_06__testmultiplegenomes.RAST.CDS.1790 or Paraburkholderia_fungorum_MAG_06__testmultiplegenomes.RAST.CDS.262 or Paraburkholderia_fungorum_MAG_06__testmultiplegenomes.RAST.CDS.1788 or Paraburkholderia_fungorum_MAG_06__testmultiplegenomes.RAST.CDS.1791 | -
TRANS RXNBWI 115637cemaizeexpILE | H+ [extracellular space] + L-Isoleucine [extracellular space] <-> H+ [cytosol] + L-Isoleucine [cytosol] | several | - | unknown gene | -
D methionine transport via ABC system | ATP [cytosol] + H2O [cytosol] + D-Methionine [extracellular space] -> H+ [cytosol] + ADP [cytosol] + Phosphate [cytosol] + D-Methionine [cytosol] | several | 7.4.2.j | (Paraburkholderia_fungorum_MAG_06__testmultiplegenomes.RAST.CDS.2377 or Paraburkholderia_fungorum_MAG_06__testmultiplegenomes.RAST.CDS.854) and Paraburkholderia_fungorum_MAG_06__testmultiplegenomes.RAST.CDS.2376 | -
ATP phosphohydrolase ferric ion transporting | ATP [cytosol] + H2O [cytosol] + Iron (Fe3+) [extracellular space] -> H+ [cytosol] + ADP [cytosol] + Phosphate [cytosol] + Iron (Fe3+) [cytosol] | several | 3.6.3.30, 7.2.2.e | unknown gene | -
Uracil permease | H+ [extracellular space] + Uracil [extracellular space] <-> H+ [cytosol] + Uracil [cytosol] | several | 2.A.40.-.- | Paraburkholderia_fungorum_MAG_06__testmultiplegenomes.RAST.CDS.230 or Paraburkholderia_fungorum_MAG_06__testmultiplegenomes.RAST.CDS.520 | -
TRANS RXN 206ce | H+ [extracellular space] + Xanthine [extracellular space] <-> H+ [cytosol] + Xanthine [cytosol] | several | 2.A.40.-.- | Paraburkholderia_fungorum_MAG_06__testmultiplegenomes.RAST.CDS.608 | -
TRANS RXNBWI 115525cemaizeexpNA plus | 2 H+ [cytosol] + Sodium [extracellular space] <-> 2 H+ [extracellular space] + Sodium [cytosol] | several | - | Paraburkholderia_fungorum_MAG_06__testmultiplegenomes.RAST.CDS.1625 or Paraburkholderia_fungorum_MAG_06__testmultiplegenomes.RAST.CDS.2228 or Paraburkholderia_fungorum_MAG_06__testmultiplegenomes.RAST.CDS.2228 or Paraburkholderia_fungorum_MAG_06__testmultiplegenomes.RAST.CDS.10 or Paraburkholderia_fungorum_MAG_06__testmultiplegenomes.RAST.CDS.1275 | -
Transport of citrate extracellular | Citrate [extracellular space] + H+ [extracellular space] <-> H+ [cytosol] + Citrate [cytosol] | several | 2.A.1.6.- | Paraburkholderia_fungorum_MAG_06__testmultiplegenomes.RAST.CDS.1031 or Paraburkholderia_fungorum_MAG_06__testmultiplegenomes.RAST.CDS.2338 | -
nonpolar amino acid transporting ATPase | ATP [cytosol] + H2O [cytosol] + L-Methionine [extracellular space] -> H+ [cytosol] + ADP [cytosol] + Phosphate [cytosol] + L-Methionine [cytosol] | several | 3.6.3.22 | ((Paraburkholderia_fungorum_MAG_06__testmultiplegenomes.RAST.CDS.854 or Paraburkholderia_fungorum_MAG_06__testmultiplegenomes.RAST.CDS.2377) and Paraburkholderia_fungorum_MAG_06__testmultiplegenomes.RAST.CDS.2376) or Paraburkholderia_fungorum_MAG_06__testmultiplegenomes.RAST.CDS.2375 | -
TRANS RXNBWI 115637cemaizeexpMET | H+ [extracellular space] + L-Methionine [extracellular space] <-> H+ [cytosol] + L-Methionine [cytosol] | several | - | unknown gene | -
D glucose transport via PEP Pyr PTS | D-Glucose [extracellular space] + Phosphoenolpyruvate [cytosol] -> Pyruvate [cytosol] + D-Glucose 6-phosphate [cytosol] | several | - | (Paraburkholderia_fungorum_MAG_06__testmultiplegenomes.RAST.CDS.849 or Paraburkholderia_fungorum_MAG_06__testmultiplegenomes.RAST.CDS.881) or Paraburkholderia_fungorum_MAG_06__testmultiplegenomes.RAST.CDS.883 or (Paraburkholderia_fungorum_MAG_06__testmultiplegenomes.RAST.CDS.882 or Paraburkholderia_fungorum_MAG_06__testmultiplegenomes.RAST.CDS.849) | -
folate transport via proton simport | Folate [extracellular space] + H+ [extracellular space] <-> H+ [cytosol] + Folate [cytosol] | several | - | unknown gene | -
TRANS RXNBWI 115637cemaizeexpHIS | H+ [extracellular space] + L-Histidine [extracellular space] <-> H+ [cytosol] + L-Histidine [cytosol] | several | - | unknown gene | -
TRANS RXNBWI 115637cemaizeexpTHR | H+ [extracellular space] + L-Threonine [extracellular space] <-> H+ [cytosol] + L-Threonine [cytosol] | several | - | unknown gene | -
TRANS RXNBWI 115637cemaizeexpTYR | H+ [extracellular space] + L-Tyrosine [extracellular space] <-> H+ [cytosol] + L-Tyrosine [cytosol] | several | 2.A.3.1.- | Paraburkholderia_fungorum_MAG_06__testmultiplegenomes.RAST.CDS.1810 | -
TRANS RXNBWI 115637cemaizeexpARG | L-Arginine [extracellular space] + H+ [extracellular space] <-> H+ [cytosol] + L-Arginine [cytosol] | several | - | unknown gene | -
L lysine transport out via proton antiport reversible | H+ [extracellular space] + L-Lysine [cytosol] <-> H+ [cytosol] + L-Lysine [extracellular space] | several | - | Paraburkholderia_fungorum_MAG_06__testmultiplegenomes.RAST.CDS.1849 or Paraburkholderia_fungorum_MAG_06__testmultiplegenomes.RAST.CDS.1411 or Paraburkholderia_fungorum_MAG_06__testmultiplegenomes.RAST.CDS.791 or Paraburkholderia_fungorum_MAG_06__testmultiplegenomes.RAST.CDS.2400 | -
TRANS RXNBWI 115637cemaizeexpPHE | H+ [extracellular space] + L-Phenylalanine [extracellular space] <-> H+ [cytosol] + L-Phenylalanine [cytosol] | several | 2.A.3.1.- | Paraburkholderia_fungorum_MAG_06__testmultiplegenomes.RAST.CDS.1810 | -
TRANS RXNBWI 115637cemaizeexpSER | H+ [extracellular space] + L-Serine [extracellular space] <-> H+ [cytosol] + L-Serine [cytosol] | several | 2.A.42.-.- | unknown gene | -
Pantothenate reversible transport via proton symport | H+ [extracellular space] + pnto_R [extracellular space] <-> H+ [cytosol] + pnto_R [cytosol] | several | - | unknown gene | -
Nicotinate transport Plasma membrane | Nicotinate [extracellular space] <-> Nicotinate [cytosol] | several | - | unknown gene | -
phosphate transport inout via three Na plus symporter | 3 Sodium [extracellular space] + Phosphate [extracellular space] -> Phosphate [cytosol] + 3 Sodium [cytosol] | several | 2.A.58.-.- | Paraburkholderia_fungorum_MAG_06__testmultiplegenomes.RAST.CDS.903 | -
Transport of deoxyadenosine extracellular | Deoxyadenosine [extracellular space] + H+ [extracellular space] -> H+ [cytosol] + Deoxyadenosine [cytosol] | several | - | unknown gene | -
TRANS RXNBWI 115401cemaizeexpOH | H2O [extracellular space] <-> H2O [cytosol] | several | - | Paraburkholderia_fungorum_MAG_06__testmultiplegenomes.RAST.CDS.354 or Paraburkholderia_fungorum_MAG_06__testmultiplegenomes.RAST.CDS.970 | -
TRANS RXN 173ce | Ammonium [extracellular space] <-> Ammonium [cytosol] | several | - | Paraburkholderia_fungorum_MAG_06__testmultiplegenomes.RAST.CDS.886 | -
CO2 transporter via diffusion | CO2 [extracellular space] <-> CO2 [cytosol] | several | - | unknown gene | -
TRANS RXNAVI 26568ce | O2 [extracellular space] -> O2 [cytosol] | several | - | unknown gene | -
TRANS RXNBWI 115637cemaizeexpL ALPHA ALANINE | L-Alanine [extracellular space] + H+ [extracellular space] <-> H+ [cytosol] + L-Alanine [cytosol] | several | - | unknown gene | -

Subsystem: Transport